Protein homeostasis > proteolysis > serine-type peptidase activities > S28-class serine carboxypeptidase
Vanilla planifolia, MapMan bin assignment (PLAZA 5.0)

Identifier: 19.4.2.7
Parent bin: Protein homeostasis > proteolysis > serine-type peptidase activities

Genes assigned to this bin (5):
- HPP92_001851
- HPP92_007813
- HPP92_012458
- HPP92_012502
- HPP92_020998
